Organism: Carboxydocella thermautotrophica. Proteins placed by automatic annotation (unreviewed entries).

Member: phenylacetate--CoA ligase (EC 6.2.1.30). Genes: CFE_0305 (A0A2R4MXG9), CFE_2254 (A0A2R4N306)
  2-phenylacetate + ATP + CoA = phenylacetyl-CoA + AMP + diphosphate [RHEA:20956]

Pathway: phenylacetate degradation (aromatic compound metabolism) in Carboxydocella thermautotrophica.
